O-Antigen repeat unit biosynthesis - Mycobacterium kiyosense
KEGG pathway mky00542
Organism: Mycobacterium kiyosense (Prokaryotes > Bacteria > Actinomycetota > Mycobacterium)
Genes are placed on KEGG's reference pathway by orthology. The organism may not use every step.
Only part of this genome's gene assignments is listed here.
Class: Metabolism > Glycan biosynthesis and metabolism

Genes:
wecA (IWGMT90018_42750): decaprenyl-phosphate N-acetylglucosaminephosphotransferase [K02851; EC 2.7.8.33, 2.7.8.35]
